# Polyarteritis Nodosa, Childhood-Onset

Organism: Mus musculus
Source: Rat Genome Database disease ontology annotations
Evidence codes: ISO sequence orthology

Vasculitis, autoinflammation, immunodeficiency, and hematologic defects syndrome (VAIHS) is an autosomal recessive multisystem disorder with onset in childhood. The phenotype is highly variable, but most patients have features of a systemic vascular inflammatory disorder with skin ulceration and recurrent strokes affecting the small vessels of the brain resulting in neurologic dysfunction. Other features may include recurrent fever, elevated acute-phase proteins, myalgias, lesions resembling polyarteritis nodosa, and/or livedo racemosa or reticularis with an inflammatory vasculitis on biopsy. Some patients may have renal and/or gastrointestinal involvement, hypertension, aneurysms, or ischemic necrosis of the digits. Some patients present with clinical immunodeficiency. VAIHS is caused by homozygous or compound heterozygous mutation in the ADA2 gene (CECR1) on chromosome 22q11. (OMIM)

Genes annotated directly (1):
- Septin5 (septin 5): ISO from ClinVar PMID:24552284

Identifier: DOID:9008412
Synonyms: ADA2 Deficiency; ADENOSINE DEAMINASE 2 DEFICIENCY; DADA2; PAN; VAIHS; VASCULITIS, AUTOINFLAMMATION, IMMUNODEFICIENCY, AND HEMATOLOGIC DEFECTS SYNDROME
Parent terms: is a polyarteritis nodosa
